Organism: Oleiharenicola lentus. Proteins placed by automatic annotation (unreviewed entries).

Sub-pathway: L-valine from pyruvate
Step 1 of 4: acetolactate synthase (EC 2.2.1.6). Genes: ilvN (ESB00_06130, A0A4Q1C910), ilvB (ESB00_06125, A0A4Q1C9F1)
  2 pyruvate + H(+) = (2S)-2-acetolactate + CO2 [RHEA:25249]
Step 2 of 4: ketol-acid reductoisomerase (NADP(+)) (EC 1.1.1.86); ketol-acid reductoisomerase [NAD(P)(+)] (EC 1.1.1.383). Genes: ilvC (ESB00_06135, A0A4Q1C932)
  (2R)-2,3-dihydroxy-3-methylbutanoate + NADP(+) = (2S)-2-acetolactate + NADPH + H(+) [RHEA:22068]
  (2R,3R)-2,3-dihydroxy-3-methylpentanoate + NADP(+) = (S)-2-ethyl-2-hydroxy-3-oxobutanoate + NADPH + H(+) [RHEA:13493]
Step 3 of 4: dihydroxy-acid dehydratase (EC 4.2.1.9). Genes: ilvD (ESB00_06120, A0A4Q1C9G2)
  (2R,3R)-2,3-dihydroxy-3-methylpentanoate = (S)-3-methyl-2-oxopentanoate + H2O [RHEA:27694]
  (2R)-2,3-dihydroxy-3-methylbutanoate = 3-methyl-2-oxobutanoate + H2O [RHEA:24809]
Step 4 of 4: branched-chain-amino-acid transaminase (EC 2.6.1.42). Genes: ilvE (ESB00_11995, A0A4Q1CC75)
  L-leucine + 2-oxoglutarate = 4-methyl-2-oxopentanoate + L-glutamate [RHEA:18321]
  L-valine + 2-oxoglutarate = 3-methyl-2-oxobutanoate + L-glutamate [RHEA:24813]
  L-isoleucine + 2-oxoglutarate = (S)-3-methyl-2-oxopentanoate + L-glutamate [RHEA:24801]

Pathway: L-valine biosynthesis (amino-acid biosynthesis) in Oleiharenicola lentus.
